1,6-anhydro-N-acetylmuramate degradation in Stenotrophomonas panacihumi

Class: Amino-sugar metabolism. Proteins placed by automatic annotation (unreviewed entries).

Member: anhydro-N-acetylmuramic acid kinase (EC 2.7.1.170). Genes: anmK (ARC20_15180, A0A0R0ABD7)
  1,6-anhydro-N-acetyl-beta-muramate + ATP + H2O = N-acetyl-D-muramate 6-phosphate + ADP + H(+) [RHEA:24952]
